C5-Branched dibasic acid metabolism - Citrus x clementina (clementine)
KEGG pathway cic00660
Organism: Citrus x clementina (clementine) (Eukaryotes > Plants > Eudicots > Rue family)
Projected from a reference pathway through KEGG orthologs, so not all of it need apply to this organism.
Class: Metabolism > Carbohydrate metabolism

Isoleucine biosynthesis, pyruvate => 2-oxobutanoate (module M00535, partly present)
1) Pyruvate => (R)-2-Methylmalate. Reaction R07399. No gene is listed for this step.
2) (R)-2-Methylmalate <=> 2-Methylmaleate. (R)-2-Methylmalate <=> 2-Methylmaleate + H2O (R03896, EC 4.2.1.35). Catalysed by 3-isopropylmalate/(R)-2-methylmalate dehydratase large subunit: CICLE_v10004776mg; 3-isopropylmalate/(R)-2-methylmalate dehydratase small subunit: CICLE_v10021871mg.
3) 2-Methylmaleate <=> D-erythro-3-Methylmalate. 2-Methylmaleate + H2O <=> D-erythro-3-Methylmalate (R03898, EC 4.2.1.35). Catalysed by 3-isopropylmalate/(R)-2-methylmalate dehydratase large subunit: CICLE_v10004776mg; 3-isopropylmalate/(R)-2-methylmalate dehydratase small subunit: CICLE_v10021871mg.
4) D-erythro-3-Methylmalate <=> 2-Oxobutanoate. 2-Oxobutanoate + CO2 + NADH + H+ <=> D-erythro-3-Methylmalate + NAD+ (R00994, EC 1.1.1.85). Catalysed by 3-isopropylmalate dehydrogenase: CICLE_v10025744mg.

Further reactions
Pyruvate => (S)-2-Acetolactate. (S)-2-Acetolactate + CO2 <=> 2 Pyruvate (R00226, EC 2.2.1.6). Catalysed by acetolactate synthase I/II/III large subunit: CICLE_v10030907mg, CICLE_v10007130mg; acetolactate synthase I/III small subunit: CICLE_v10015040mg, CICLE_v10015044mg.
